One subsystem of Gut microbiome atlas model msp_0862, a genome-scale metabolic model of unclassified Muribaculaceae (metagenomic species pangenome msp_0862): 7 reactions.
The model file names no subsystems; reactions are grouped by the subsystem or pathway that their identifiers have in BiGG, VMH, KEGG or MetaCyc, so a group may be only a fragment of its pathway.

1. ATP:D-glucose 6-phosphotransferase, EC 2.7.1.1, 2.7.1.2
   ATP + D-Glucose → ADP + D-glucose-6-phosphate  (cytosol)

2. 1D-myo-inositol-3-phosphate lyase (isomerizing), EC 5.5.1.4
   D-glucose-6-phosphate ⇌ Inositol 3-phosphate  (cytosol)

3. 1D-myo-Inositol 3-phosphate phosphahydrolase, EC 3.1.3.25
   H2O + Inositol 3-phosphate → Phosphate + H+ + L-Inositol  (cytosol)

4. dTTP:alpha-D-glucose-1-phosphate thymidylyltransferase, EC 2.7.7.24, 2.7.7.33
   Glucose-1-phosphate + TTP ⇌ PPi + dTDPglucose  (cytosol)

5. dTDPglucose 4,6-hydro-lyase, EC 4.2.1.46
   dTDPglucose → H2O + dTDP-4-oxo-6-deoxy-D-glucose  (cytosol)

6. dTDP-4-dehydro-6-deoxy-D-glucose 3,5-epimerase, EC 5.1.3.13
   dTDP-4-oxo-6-deoxy-D-glucose ⇌ dTDP-4-oxo-L-rhamnose  (cytosol)

7. dTDP-6-deoxy-L-mannose:NADP+ 4-oxidoreductase, EC 1.1.1.133
   NADPH + H+ + dTDP-4-oxo-L-rhamnose → NADP + dTDP-rhamnose  (cytosol)

Subsystem: Streptomycin biosynthesis